Organism: Homo sapiens

Components:
SNAPIN (SNARE-associated protein Snapin, UniProt O95295)
BLOC1S1 (Biogenesis of lysosome-related organelles complex 1 subunit 1, UniProt P78537)
TEX35 (Testis-expressed protein 35, UniProt Q5T0J7)
BLOC1S3 (Biogenesis of lysosome-related organelles complex 1 subunit 3, UniProt Q6QNY0)
BLOC1S2 (Biogenesis of lysosome-related organelles complex 1 subunit 2, UniProt Q6QNY1)
BLOC1S5 (Biogenesis of lysosome-related organelles complex 1 subunit 5, UniProt Q8TDH9)
BCAS4 (Breast carcinoma-amplified sequence 4, UniProt Q8TDM0)
BORCS5 (BLOC-1-related complex subunit 5, UniProt Q969J3)
BORCS7 (BLOC-1-related complex subunit 7, UniProt Q96B45)
DTNBP1 (Dysbindin, UniProt Q96EV8)
SRCIN1 (SRC kinase signaling inhibitor 1, UniProt Q9C0H9)
BLOC1S4 (Biogenesis of lysosome-related organelles complex 1 subunit 4, UniProt Q9NUP1)
BLOC1S6 (Biogenesis of lysosome-related organelles complex 1 subunit 6, UniProt Q9UL45)

hu.MAP: huMAP3_09421.1
Evidence: machine learning method evidence used in automatic assertion (ECO:0008004)

Complex: Predicted complex BCAS4-BLOC1S1-BLOC1S2-BLOC1S3 and others
Complex Portal accession: CPX-18661